One subsystem of EMBL GEMs Promicromonospora sukumoe 327MFSha3 1, a genome-scale metabolic model of Promicromonospora sukumoe 327MFSha3 1: 3 reactions and 6 genes.
The model file names no subsystems; reactions are grouped by the subsystem or pathway that their identifiers have in BiGG, VMH, KEGG or MetaCyc, so a group may be only a fragment of its pathway.

reaction | equation | compartment | EC | gene rule | PMID
Pyruvate carboxylase | ATP + Bicarbonate + Pyruvate => ADP + H+ + Oxaloacetate + Phosphate | cytosol | 6.4.1.1 | WP_020014533.1 | -
Pyruvate dehydrogenase (dihydrolipoamide dehydrogenase) reversible | NAD+ + Dihydrolipoamide => H+ + NADH + Lipoamide | cytosol | 1.8.1.4 | WP_020013447.1 or WP_020013712.1 or WP_051109389.1 or (WP_020015604.1 and WP_051109362.1) | -
Oxoglutarate dehydrogenase (lipoamide) | 2-Oxoglutarate + H+ + Lipoamide <=> CO2 + S Succinyldihydrolipoamide | cytosol | 1.2.4.2 | - | -

Subsystem: TCA cycle